# Fat digestion and absorption - Bubalus bubalis (water buffalo)
KEGG pathway bbub04975
Organism: Bubalus bubalis (water buffalo) (Eukaryotes > Animals > Mammals > Artiodactyla)
The steps and any description are KEGG's general ones. This genome's genes are matched to them by orthology.
Class: Organismal Systems > Digestive system

## Interactions and regulation (reference wiring, genes placed by orthology)
* FABP2 binds Fatty acid.
* FABP1 binds Fatty acid.

## Genes
* ACAT1 (102398030): acetyl-CoA acetyltransferase, mitochondrial [K00626; EC 2.3.1.9]
* ACAT2 (102405042): acetyl-CoA acetyltransferase, cytosolic [K00626; EC 2.3.1.9]
* 102389829: group 10 secretory phospholipase A2 isoform X3 [K01047; EC 3.1.1.4]
* PLA2G1B (102396041): phospholipase A2 isoform X1 [K01047; EC 3.1.1.4]
* PLA2G2C (102397173): putative inactive group IIC secretory phospholipase A2 isoform X1 [K01047; EC 3.1.1.4]
* PLA2G2F (102400416): group IIF secretory phospholipase A2 [K01047; EC 3.1.1.4]
* 102400731: group IID secretory phospholipase A2 [K01047; EC 3.1.1.4]
* PLA2G5 (102401066): phospholipase A2 group V isoform X1 [K01047; EC 3.1.1.4]
* 102402212: phospholipase A2, membrane associated-like [K01047; EC 3.1.1.4]
* 102402444: phospholipase A2, membrane associated-like [K01047; EC 3.1.1.4]
* 102402530: phospholipase A2, membrane associated [K01047; EC 3.1.1.4]
* PLA2G2E (102402859): LOW QUALITY PROTEIN: group IIE secretory phospholipase A2 [K01047; EC 3.1.1.4]
* 102402999: phospholipase A2, membrane associated [K01047; EC 3.1.1.4]
* PLA2G3 (102407495): group 3 secretory phospholipase A2 [K01047; EC 3.1.1.4]
* PLA2G12B (102413487): group XIIB secretory phospholipase A2-like protein isoform X2 [K01047; EC 3.1.1.4]
* PLA2G12A (102416409): group XIIA secretory phospholipase A2 precursor [K01047; EC 3.1.1.4]
* 123332249: group IID secretory phospholipase A2-like [K01047; EC 3.1.1.4]
* PLPP2 (102404075): phospholipid phosphatase 2 isoform X1 [K01080; EC 3.1.3.4, 3.1.3.113, 3.1.3.114, 3.1.3.115]
* PLPP1 (102407729): phospholipid phosphatase 1 isoform X1 [K01080; EC 3.1.3.4, 3.1.3.113, 3.1.3.114, 3.1.3.115]
* 102409556: phospholipid phosphatase [K01080; EC 3.1.3.4, 3.1.3.113, 3.1.3.114, 3.1.3.115]
* PLPP3 (102409796): phospholipid phosphatase 3 isoform X1 [K01080; EC 3.1.3.4, 3.1.3.113, 3.1.3.114, 3.1.3.115]
* ABCA1 (102400056): phospholipid-transporting ATPase ABCA1 isoform X1 [K05641]
* ABCG5 (102409491): ATP-binding cassette sub-family G member 5 isoform X2 [K05683]
* ABCG8 (102409829): ATP-binding cassette sub-family G member 8 [K05684]
* CD36 (102392583): platelet glycoprotein 4 isoform X1 [K06259]
* 102394843: platelet glycoprotein 4 [K06259]
* SLC27A1 (102396571): long-chain fatty acid transport protein 1 [K08745; EC 6.2.1.-]
* SLC27A4 (102411536): long-chain fatty acid transport protein 4 [K08745; EC 6.2.1.-]
* FABP1 (102407733): fatty acid-binding protein 1, liver [K08750]
* FABP2 (102414836): fatty acid-binding protein 2, intestinal [K08751]
* 102405498: apolipoprotein A-I [K08757]
* 123329842: apolipoprotein A-I [K08757]
* APOA4 (102404944): apolipoprotein A-IV [K08760]
* DGAT1 (102390126): diacylglycerol O-acyltransferase 1 [K11155; EC 2.3.1.20, 2.3.1.75, 2.3.1.76]
* DGAT2 (102404874): diacylglycerol O-acyltransferase 2 [K11160; EC 2.3.1.20, 2.3.1.75]
* CEL (102403788): bile salt-activated lipase [K12298; EC 3.1.1.3, 3.1.1.13]
* AGPAT2 (102394165): 1-acyl-sn-glycerol-3-phosphate acyltransferase beta [K13509; EC 2.3.1.51]
* AGPAT1 (102398595): 1-acyl-sn-glycerol-3-phosphate acyltransferase alpha isoform X1 [K13509; EC 2.3.1.51]
* SCARB1 (102410016): scavenger receptor class B member 1 isoform X2 [K13885]
* PNLIP (102404257): pancreatic triacylglycerol lipase [K14073; EC 3.1.1.3]
* 102404578: pancreatic lipase-related protein 1 [K14074; EC 3.1.1.3]
* 102404903: pancreatic lipase-related protein 2 [K14075; EC 3.1.1.3]
* LIPF (102404842): gastric triacylglycerol lipase [K14452; EC 3.1.1.3]
* GOT2 (102398657): aspartate aminotransferase, mitochondrial [K14455; EC 2.6.1.1]
* 102404551: 2-acylglycerol O-acyltransferase 2 [K14457; EC 2.3.1.22]
* 102415643: 2-acylglycerol O-acyltransferase 2-like [K14457; EC 2.3.1.22]
* CLPS (102395367): colipase [K14460]
* NPC1L1 (102394108): NPC1-like intracellular cholesterol transporter 1 [K14461]
* APOB (102400733): apolipoprotein B-100 isoform X1 [K14462]
* MTTP (102410404): microsomal triglyceride transfer protein large subunit [K14463]
